3,4-dihydroxybenzoate biosynthesis in Sporothrix schenckii ATCC 58251

Class: Aromatic compound metabolism. Proteins placed by automatic annotation (unreviewed entries).

Sub-pathway: 3,4-dihydroxybenzoate from 3-dehydroquinate
Step 1 of 2: 3-dehydroquinate dehydratase (EC 4.2.1.10). Genes: qutE (HMPREF1624_07660, U7PN01)
  3-dehydroquinate = 3-dehydroshikimate + H2O [RHEA:21096]
